A KEGG organism pathway
Organism: Winmispira thermophila DSM 6192 (Prokaryotes > Bacteria > Spirochaetota > Winmispira)
Genes are placed on KEGG's reference pathway by orthology. The organism may not use every step.

## Reaction sequence 1
1) beta-D-Glucose 6-phosphate => D-Glucono-1,5-lactone 6-phosphate. beta-D-Glucose 6-phosphate + NADP+ <=> D-Glucono-1,5-lactone 6-phosphate + NADPH + H+ (R02736, EC 1.1.1.363, 1.1.1.49). Catalysed by glucose-6-phosphate 1-dehydrogenase: STHERM_c20000. Alternatively: beta-D-Glucose 6-phosphate + NAD+ <=> D-Glucono-1,5-lactone 6-phosphate + NADH + H+ (R10907, EC 1.1.1.363). Catalysed by glucose-6-phosphate 1-dehydrogenase: STHERM_c20000.
2) D-Glucono-1,5-lactone 6-phosphate => 6-Phospho-D-gluconate. D-Glucono-1,5-lactone 6-phosphate + H2O <=> 6-Phospho-D-gluconate (R02035, EC 3.1.1.31). Catalysed by 6-phosphogluconolactonase: STHERM_c04800.
3) 6-Phospho-D-gluconate => D-Ribulose 5-phosphate. 6-Phospho-D-gluconate + NADP+ <=> D-Ribulose 5-phosphate + CO2 + NADPH + H+ (R01528, EC 1.1.1.44). Catalysed by 6-phosphogluconate dehydrogenase: STHERM_c04150. Alternatively: 6-Phospho-D-gluconate + NAD+ <=> D-Ribulose 5-phosphate + CO2 + NADH + H+ (R10221, EC 1.1.1.343). Catalysed by 6-phosphogluconate dehydrogenase: STHERM_c04150.

## Reaction sequence 2 (genes listed for only part of it)
1) beta-D-Glucose 6-phosphate => D-Glucono-1,5-lactone 6-phosphate. Reaction R02736 (STHERM_c20000), as in step 1 of reaction sequence 1. Alternatively: Reaction R10907 (STHERM_c20000), as in step 1 of reaction sequence 1.
2) D-Glucono-1,5-lactone 6-phosphate => 6-Phospho-D-gluconate. Reaction R02035 (STHERM_c04800), as in step 2 of reaction sequence 1.
3) 6-Phospho-D-gluconate => D-Ribulose 5-phosphate. Reaction R01528 (STHERM_c04150), as in step 3 of reaction sequence 1. Alternatively: Reaction R10221 (STHERM_c04150), as in step 3 of reaction sequence 1.
4) D-Ribulose 5-phosphate <=> D-Xylulose 5-phosphate (R01529, EC 5.1.3.1). Catalysed by ribulose-phosphate 3-epimerase: STHERM_c16660.
5) From the product of step 3: D-Ribulose 5-phosphate <=> D-Ribose 5-phosphate. D-Ribose 5-phosphate <=> D-Ribulose 5-phosphate (R01056, EC 5.3.1.6). Catalysed by ribose 5-phosphate isomerase A: STHERM_c16670.
6) D-Ribose 5-phosphate + D-Xylulose 5-phosphate <=> Sedoheptulose 7-phosphate + D-Glyceraldehyde 3-phosphate. Sedoheptulose 7-phosphate + D-Glyceraldehyde 3-phosphate <=> D-Ribose 5-phosphate + D-Xylulose 5-phosphate (R01641, EC 2.2.1.1). Catalysed by transketolase: STHERM_c01340.
7) Sedoheptulose 7-phosphate + D-Glyceraldehyde 3-phosphate <=> D-Erythrose 4-phosphate + D-Fructose 6-phosphate. Reaction R08575. No gene is listed for this step.
8) D-Erythrose 4-phosphate + D-Xylulose 5-phosphate <=> D-Fructose 6-phosphate + D-Glyceraldehyde 3-phosphate. D-Fructose 6-phosphate + D-Glyceraldehyde 3-phosphate <=> D-Erythrose 4-phosphate + D-Xylulose 5-phosphate (R01067, EC 2.2.1.1). Catalysed by transketolase: STHERM_c01340.
9) D-Fructose 6-phosphate <=> alpha-D-Glucose 6-phosphate. alpha-D-Glucose 6-phosphate <=> D-Fructose 6-phosphate (R13199, EC 5.3.1.9). Catalysed by glucose-6-phosphate isomerase: STHERM_c20070.
10) alpha-D-Glucose 6-phosphate <=> beta-D-Glucose 6-phosphate (R02739, EC 5.3.1.9). Catalysed by glucose-6-phosphate isomerase: STHERM_c20070.

## Reaction sequence 3 (genes listed for only part of it)
1) D-Ribulose 5-phosphate + Formaldehyde <=> D-arabino-Hex-3-ulose 6-phosphate. Reaction R05338. No gene is listed for this step.
2) D-arabino-Hex-3-ulose 6-phosphate <=> D-Fructose 6-phosphate. Reaction R05339. No gene is listed for this step.
3) D-Fructose 6-phosphate => D-Fructose 1,6-bisphosphate. ATP + D-Fructose 6-phosphate <=> ADP + D-Fructose 1,6-bisphosphate (R00756, EC 2.7.1.11). Catalysed by 6-phosphofructokinase 1: STHERM_c02670; ATP-dependent phosphofructokinase / diphosphate-dependent phosphofructokinase: pfkA3 (STHERM_c00290), STHERM_c02570.
4) D-Fructose 1,6-bisphosphate <=> D-Glyceraldehyde 3-phosphate. D-Fructose 1,6-bisphosphate <=> Glycerone phosphate + D-Glyceraldehyde 3-phosphate (R01068, EC 4.1.2.13). Catalysed by fructose-bisphosphate aldolase, class II: STHERM_c07850.

## Further reactions
2-Dehydro-3-deoxy-6-phospho-D-gluconate <=> D-Glyceraldehyde 3-phosphate + Pyruvate (R05605, EC 4.1.2.14). Catalysed by 2-dehydro-3-deoxyphosphogluconate aldolase / (4S)-4-hydroxy-2-oxoglutarate aldolase: STHERM_c04330.
D-Ribose 5-phosphate <=> 5-Phospho-alpha-D-ribose 1-diphosphate. ATP + D-Ribose 5-phosphate <=> AMP + 5-Phospho-alpha-D-ribose 1-diphosphate (R01049, EC 2.7.6.1). Catalysed by ribose-phosphate pyrophosphokinase: STHERM_c13320.
2-Dehydro-3-deoxy-D-gluconate => 2-Dehydro-3-deoxy-6-phospho-D-gluconate. ATP + 2-Dehydro-3-deoxy-D-gluconate <=> ADP + 2-Dehydro-3-deoxy-6-phospho-D-gluconate (R01541, EC 2.7.1.45). Catalysed by 2-dehydro-3-deoxygluconokinase: STHERM_c04320.
D-Fructose 6-phosphate <=> D-Fructose 1,6-bisphosphate. Diphosphate + D-Fructose 6-phosphate <=> Orthophosphate + D-Fructose 1,6-bisphosphate (R00764, EC 2.7.1.90). Catalysed by diphosphate-dependent phosphofructokinase: STHERM_c17480; ATP-dependent phosphofructokinase / diphosphate-dependent phosphofructokinase: pfkA3, STHERM_c02570.
alpha-D-Glucose 6-phosphate <=> beta-D-Fructose 6-phosphate (R02740, EC 5.3.1.9). Catalysed by glucose-6-phosphate isomerase: STHERM_c20070.
D-Glycerate => 2-Phospho-D-glycerate. D-Glycerate + ATP <=> 2-Phospho-D-glycerate + ADP (R08572, EC 2.7.1.165). Catalysed by glycerate 2-kinase: STHERM_c19830.
alpha-D-Ribose 1-phosphate <=> D-Ribose 5-phosphate (R01057, EC 5.4.2.2). Catalysed by phosphoglucomutase: STHERM_c11950.
2-Deoxy-D-ribose 5-phosphate <=> D-Glyceraldehyde 3-phosphate. 2-Deoxy-D-ribose 5-phosphate <=> D-Glyceraldehyde 3-phosphate + Acetaldehyde (R01066, EC 4.1.2.4). Catalysed by deoxyribose-phosphate aldolase: STHERM_c17760.

## Compounds on the reference map, across all species
Pyruvate; D-Glucose; D-Fructose 6-phosphate; D-Ribose 5-phosphate; D-Glyceraldehyde 3-phosphate; 5-Phospho-alpha-D-ribose 1-diphosphate; D-Ribose; 3-Phospho-D-glycerate; D-Glucono-1,5-lactone; D-Ribulose 5-phosphate; 2-Dehydro-3-deoxy-D-gluconate; beta-D-Glucose; D-Xylulose 5-phosphate; D-Gluconic acid; D-Glycerate; D-Erythrose 4-phosphate; 6-Phospho-D-gluconate; D-Fructose 1,6-bisphosphate; D-Glyceraldehyde; alpha-D-Ribose 1-phosphate; 2-Phospho-D-glycerate; alpha-D-Glucose 6-phosphate; 2-Deoxy-D-ribose 1-phosphate; 2-Deoxy-D-ribose 5-phosphate; D-Ribose 1,5-bisphosphate; beta-D-Glucose 6-phosphate; D-Ribulose 1,5-bisphosphate; 6-Phospho-2-dehydro-D-gluconate; D-Glucono-1,5-lactone 6-phosphate; Deoxyribose; Sedoheptulose; 2-Amino-2-deoxy-D-gluconate; 2-Dehydro-3-deoxy-6-phospho-D-gluconate; Sedoheptulose 7-phosphate; D-arabino-Hex-3-ulose 6-phosphate; 2-Keto-D-gluconic acid; D-Glucosaminate-6-phosphate

Name of this pathway: Pentose phosphate pathway - Winmispira thermophila DSM 6192
KEGG pathway sta00030
Class: Metabolism > Carbohydrate metabolism

The pentose phosphate pathway is a process of glucose turnover that produces NADPH as reducing equivalents and pentoses as essential parts of nucleotides. There are two different phases in the pathway. One is irreversible oxidative phase in which glucose-6P is converted to ribulose-5P by oxidative decarboxylation, and NADPH is generated. The other is reversible non-oxidative phase in which phosphorylated sugars are interconverted to generate xylulose-5P, ribulose-5P, and ribose-5P. Phosphoribosyl pyrophosphate (PRPP) formed from ribose-5P is an activated compound used in the biosynthesis of histidine and purine/pyrimidine nucleotides. This pathway map also shows the Entner-Doudoroff pathway where 6-P-gluconate is dehydrated and then cleaved into pyruvate and glyceraldehyde-3P.

## Modules complete in this genome
PRPP biosynthesis, ribose-5P => PRPP (M00005)
Pentose phosphate pathway, oxidative phase, glucose-6P => ribulose-5P (M00006)

## Related pathways
Glycolysis / Gluconeogenesis; Pentose and glucuronate interconversions; Galactose metabolism; Purine metabolism; Pyrimidine metabolism; Histidine metabolism; Glyoxylate and dicarboxylate metabolism; Vitamin B6 metabolism
